MapMan bin: Secondary metabolism > phenolics > p-coumaroyl-CoA biosynthesis > p-coumarate:CoA ligase (4CL)
Species: Musa acuminata
Database: MapMan bin assignment (PLAZA 5.0)
Identifier: 9.2.1.3
Parent bin: Secondary metabolism > phenolics > p-coumaroyl-CoA biosynthesis

Genes assigned to this bin (8):
Ma02_g19720, Ma03_g13320, Ma01_g18930, Ma07_g05170, Ma04_g05890, Ma04_g12600, Ma11_g21760, Ma09_g23330
